S-adenosyl-L-methionine biosynthesis in Dermatophilus congolensis

Class: Amino-acid biosynthesis. Proteins placed by automatic annotation (unreviewed entries).

Sub-pathway: S-adenosyl-L-methionine from L-methionine
Step 1 of 1: methionine adenosyltransferase (EC 2.5.1.6). Genes: metK (SAMEA4475696_01270, A0A239VIG5)
  L-methionine + ATP + H2O = S-adenosyl-L-methionine + phosphate + diphosphate [RHEA:21080]
